Pathway: Quorum sensing - Capnocytophaga gingivalis
KEGG pathway cgh02024
Organism: Capnocytophaga gingivalis (Prokaryotes > Bacteria > Bacteroidota > Capnocytophaga)
Derived from the reference map by orthology, which does not show that the pathway is active here.
Class: Cellular Processes > Cellular community - prokaryotes

Interactions and regulation (reference wiring, genes placed by orthology)
  Key: -> activation, -| inhibition, => induced expression, =| repressed expression, --- binding, -+- dissociation, ..> indirect effect, -/- lost interaction, ... state change.
  CGC50_09820 [luxS] is linked to R-THMF (relation type not given)

Genes
  CGC50_09820: S-ribosylhomocysteine lyase [K07173; EC 4.4.1.21]
  CGC50_02745: anthranilate synthase component I [K01657; EC 4.1.3.27]
  CGC50_07845: hypothetical protein [K20276]
  CGC50_04365: hypothetical protein [K20276]
  CGC50_08940: hypothetical protein [K20276]
  CGC50_09965: hypothetical protein [K20276]
  CGC50_09970: hypothetical protein [K20276]
  CGC50_11380: gliding motility-associated protein [K20276]
  CGC50_10600: long-chain fatty acid--CoA ligase [K01897; EC 6.2.1.3]
  CGC50_02145: long-chain fatty acid--CoA ligase [K01897; EC 6.2.1.3]
  ribD (CGC50_02175): riboflavin biosynthesis protein RibD [K11752; EC 3.5.4.26, 1.1.1.193]
  CGC50_08485: hypothetical protein [K18139]
  CGC50_10465: membrane protein insertase YidC [K03217]
  CGC50_09085: protein translocase subunit SecDF [K12257]
  secE (CGC50_06920): preprotein translocase subunit SecE [K03073]
  secG (CGC50_01515): preprotein translocase subunit SecG [K03075]
  CGC50_07100: preprotein translocase subunit SecY [K03076]
  yajC (CGC50_04635): preprotein translocase subunit YajC [K03210]
  secA (CGC50_02030): preprotein translocase subunit SecA [K03070; EC 7.4.2.8]
  CGC50_00870: signal recognition particle-docking protein FtsY [K03110]
  CGC50_00940: signal recognition particle protein [K03106; EC 3.6.5.4]
